One subsystem of EMBL GEMs Desulfuromonas acetexigens, a genome-scale metabolic model of Desulfuromonas acetexigens: 10 reactions and 7 genes.
The model file names no subsystems; reactions are grouped by the subsystem or pathway that their identifiers have in BiGG, VMH, KEGG or MetaCyc, so a group may be only a fragment of its pathway.

1. G6PDH1, EC 1.1.1.363
   D-Glucose 6-phosphate + NAD+ -> 6-phospho-D-glucono-1,5-lactone + H+ + NADH  (cytosol)

2. 6-phosphogluconolactonase, EC 3.1.1.31
   6-phospho-D-glucono-1,5-lactone + H2O -> 6-Phospho-D-gluconate + H+  (cytosol)
   Genes: WP_092056416.1

3. Phosphogluconate dehydrogenase, EC 1.1.1.44
   6-Phospho-D-gluconate + NADP+ -> CO2 + NADPH + D-Ribulose 5-phosphate  (cytosol)
   Genes: WP_092056415.1

4. Ribulose 5-phosphate 3-epimerase, EC 5.1.3.1
   D-Ribulose 5-phosphate <-> D-Xylulose 5-phosphate  (cytosol)
   Genes: WP_092055774.1

5. Transketolase, EC 2.2.1.1
   Alpha-D-Ribose 5-phosphate + D-Xylulose 5-phosphate <-> Glyceraldehyde 3-phosphate + Sedoheptulose 7-phosphate  (cytosol)
   Genes: WP_092057230.1

6. Transaldolase, EC 2.2.1.2
   Glyceraldehyde 3-phosphate + Sedoheptulose 7-phosphate <-> D-Erythrose 4-phosphate + D-Fructose 6-phosphate  (cytosol)
   Genes: WP_092058242.1

7. Transketolase, EC 2.2.1.1
   D-Erythrose 4-phosphate + D-Xylulose 5-phosphate <-> D-Fructose 6-phosphate + Glyceraldehyde 3-phosphate  (cytosol)
   Genes: WP_092057230.1

8. Phosphofructokinase (s7p), EC 2.7.1.11
   ATP + Sedoheptulose 7-phosphate -> ADP + H+ + Sedoheptulose 1,7-bisphosphate  (cytosol)

9. Sedoheptulose-bisphosphatase, EC 3.1.3.37
   H2O + Sedoheptulose 1,7-bisphosphate -> Phosphate + Sedoheptulose 7-phosphate  (cytosol)
   Genes: WP_092057965.1

10. Ribose-5-phosphate isomerase, EC 5.3.1.6
   Alpha-D-Ribose 5-phosphate <-> D-Ribulose 5-phosphate  (cytosol)
   Genes: WP_092056799.1

Genes: WP_092056415.1, WP_092056416.1, WP_092055774.1, WP_092056799.1, WP_092057965.1, WP_092058242.1, WP_092057230.1

Subsystem: Pentose phosphate pathway